Organism: Alloprevotella tannerae ATCC 51259. Proteins placed by automatic annotation (unreviewed entries).

Member: tRNA (guanine(46)-N(7))-methyltransferase (EC 2.1.1.33). Genes: trmB (GCWU000325_02016, C9LIF7)
  guanosine(46) in tRNA + S-adenosyl-L-methionine = N(7)-methylguanosine(46) in tRNA + S-adenosyl-L-homocysteine [RHEA:42708]

Pathway: N(7)-methylguanine-tRNA biosynthesis (trna modification) in Alloprevotella tannerae ATCC 51259.
